tryptophan biosynthesis

Organism: Sorghum bicolor
Source: SorghumCyc 1.0.1 (computationally predicted pathway/genome database)

Identifier: TRPSYN-PWY
Pathway class: Tryptophan Biosynthesis
Linked pathways: chorismate -> chorismate biosynthesis
Expected taxonomic range: Fungi; Archaea; Bacteria; Embryophyta
Evidence: computational

Steps:
1. chorismate + L-glutamine => L-glutamate + anthranilate + pyruvate (EC 4.1.3.27; ANTHRANSYN-RXN)
   enzyme: anthranilate synthase component I-1, chloroplast precursor, putative, expressed, encoded by Sb01g040180.1 (SB01G040180.1), Sb01g040180.2 (SB01G040180.2), Sb01g002760.1 (SB01G002760.1)
   enzyme: poly, putative, expressed, encoded by Sb02g020430.1 (SB02G020430.1), Sb01g010040.1 (SB01G010040.1), Sb07g007490.1 (SB07G007490.1), Sb06g019160.1 (SB06G019160.1), Sb06g019160.2 (SB06G019160.2), Sb06g019420.1 (SB06G019420.1), Sb06g019430.1 (SB06G019430.1), Sb04g018290.1 (SB04G018290.1)
   enzyme: anthranilate synthase, encoded by Sb06g033930.1 (SB06G033930.1), Sb04g030390.1 (SB04G030390.1), Sb04g030380.1 (SB04G030380.1), Sb04g005360.1 (SB04G005360.1), Sb04g005350.1 (SB04G005350.1), Sb03g011000.1 (SB03G011000.1), Sb02g025100.1 (SB02G025100.1), Sb01g011750.1 (SB01G011750.1)
   enzyme: EMB1997, putative, expressed, encoded by Sb10g028850.1 (SB10G028850.1)
2. anthranilate + 5-phosphoribosyl 1-pyrophosphate => N-(5'-phosphoribosyl)-anthranilate + diphosphate (EC 2.4.2.18; PRTRANS-RXN)
   enzyme: anthranilate phosphoribosyltransferase, encoded by Sb10g024200.1 (SB10G024200.1), Sb10g023880.1 (SB10G023880.1), Sb10g023200.1 (SB10G023200.1), Sb09g021260.1 (SB09G021260.1), Sb09g018900.1 (SB09G018900.1), Sb07g025880.1 (SB07G025880.1), Sb06g034070.1 (SB06G034070.1), Sb06g033430.2 (SB06G033430.2), Sb06g033430.1 (SB06G033430.1), Sb06g019790.1 (SB06G019790.1), Sb04g037100.1 (SB04G037100.1), Sb04g032540.1 (SB04G032540.1), Sb04g032530.1 (SB04G032530.1), Sb04g030430.1 (SB04G030430.1), Sb04g029530.1 (SB04G029530.1), Sb04g026765.1 (SB04G026765.1), Sb04g022660.1 (SB04G022660.1), Sb04g006690.2 (SB04G006690.2), Sb04g006690.1 (SB04G006690.1), Sb04g002630.2 (SB04G002630.2), Sb04g002630.1 (SB04G002630.1), Sb03g045920.1 (SB03G045920.1), Sb03g028370.1 (SB03G028370.1), Sb03g026320.1 (SB03G026320.1), Sb02g036460.1 (SB02G036460.1), Sb02g034060.1 (SB02G034060.1), Sb02g033760.1 (SB02G033760.1), Sb02g033370.1 (SB02G033370.1), Sb02g029540.1 (SB02G029540.1), Sb02g003740.1 (SB02G003740.1), Sb02g001095.1 (SB02G001095.1), Sb02g000790.1 (SB02G000790.1), Sb01g013120.1 (SB01G013120.1), Sb01g010150.1 (SB01G010150.1)
   enzyme: anthranilate phosphoribosyltransferase, chloroplast precursor, putative, expressed, encoded by Sb01g048790.1 (SB01G048790.1)
3. N-(5'-phosphoribosyl)-anthranilate => 1-(o-carboxyphenylamino)-1'-deoxyribulose-5'-phosphate (EC 5.3.1.24; PRAISOM-RXN)
   enzyme: tryptophan biosynthesis protein trpCF, putative, expressed, encoded by Sb10g019710.1 (SB10G019710.1), Sb04g009870.1 (SB04G009870.1)
4. 1-(o-carboxyphenylamino)-1'-deoxyribulose-5'-phosphate => indole-3-glycerol-phosphate + CO2 + H2O (EC 4.1.1.48; IGPSYN-RXN)
   enzyme: poly, putative, expressed, encoded by Sb02g020430.1 (SB02G020430.1), Sb01g010040.1 (SB01G010040.1), Sb07g007490.1 (SB07G007490.1), Sb06g019160.1 (SB06G019160.1), Sb06g019160.2 (SB06G019160.2), Sb06g019420.1 (SB06G019420.1), Sb06g019430.1 (SB06G019430.1), Sb04g018290.1 (SB04G018290.1)
5. indole-3-glycerol-phosphate => indole + D-glyceraldehyde-3-phosphate (EC 4.1.2.8; RXN0-2381)
   no enzyme is linked to this step in the database
6. indole + L-serine => L-tryptophan + H2O (EC 4.2.1.20; RXN0-2382)
   enzyme: unnamed (annotated "HISTSYN-PWY"), encoded by Sb02g004580.1 (SB02G004580.1), Sb01g005140.1 (SB01G005140.1), Sb01g005150.1 (SB01G005150.1), Sb01g005160.1 (SB01G005160.1)
   enzyme: tryptophan synthase beta chain 2, putative, expressed, encoded by Sb10g024680.1 (SB10G024680.1)
   enzyme: tryptophan synthase beta chain 1, putative, expressed, encoded by Sb07g002770.1 (SB07G002770.1)

Genes (63): Sb01g040180.1, Sb01g040180.2, Sb02g020430.1, Sb01g002760.1, Sb06g033930.1, Sb01g010040.1, Sb04g030390.1, Sb04g030380.1, Sb04g005360.1, Sb04g005350.1, Sb03g011000.1, Sb02g025100.1, Sb01g011750.1, Sb10g028850.1, Sb07g007490.1, Sb06g019160.1, Sb06g019160.2, Sb06g019420.1, Sb06g019430.1, Sb04g018290.1, Sb10g024200.1, Sb10g023880.1, Sb10g023200.1, Sb09g021260.1, Sb09g018900.1, Sb07g025880.1, Sb06g034070.1, Sb06g033430.2, Sb06g033430.1, Sb06g019790.1, Sb04g037100.1, Sb04g032540.1, Sb04g032530.1, Sb04g030430.1, Sb04g029530.1, Sb04g026765.1, Sb04g022660.1, Sb04g006690.2, Sb04g006690.1, Sb04g002630.2, Sb04g002630.1, Sb03g045920.1, Sb03g028370.1, Sb03g026320.1, Sb02g036460.1, Sb02g034060.1, Sb02g033760.1, Sb02g033370.1, Sb02g029540.1, Sb02g003740.1, Sb02g001095.1, Sb02g000790.1, Sb01g013120.1, Sb01g010150.1, Sb01g048790.1, Sb10g019710.1, Sb04g009870.1, Sb02g004580.1, Sb01g005140.1, Sb01g005150.1, Sb01g005160.1, Sb10g024680.1, Sb07g002770.1
